# Viral life cycle - HIV-1 - Ruania halotolerans
KEGG pathway rhal03250
Organism: Ruania halotolerans (Prokaryotes > Bacteria > Actinomycetota > Ruania)
Derived from the reference map by orthology, which does not show that the pathway is active here.
Class: Genetic Information Processing > Information processing in viruses

## Genes
LQF10_00475: peptidylprolyl isomerase [K03767; EC 5.2.1.8]
